Pathway: Bacterial secretion system - Gluconobacter thailandicus
KEGG pathway gti03070
Organism: Gluconobacter thailandicus (Prokaryotes > Bacteria > Alphaproteobacteria > Gluconobacter)
The steps and any description are KEGG's general ones. This genome's genes are matched to them by orthology.
Class: Environmental Information Processing > Membrane transport

Gram-negative bacteria secrete a wide range of proteins whose functions include biogenesis of organelles, such as pilli and flagella, nutrient acquisition, virulence, and efflux of drugs and other toxins. Six distinct secretion systems have been shown to mediate protein export through the inner and outer membranes of Gram-negative bacteria. These pathways are highly conserved throughout the Gram-negative bacterial species. In Gram-positive bacteria, secreted proteins are commonly translocated across the single membrane by the Sec pathway or the two-arginine (Tat) pathway.

Genes:
  FXF46_12350: TolC family protein [K12340]
  FXF46_14625: TolC family outer membrane protein [K12340]
  FXF46_14855: TolC family outer membrane protein [K12340]
  FXF46_03880: HlyD family type I secretion periplasmic adaptor subunit [K11003]
  FXF46_03885: peptidase domain-containing ABC transporter [K11004]
  secD (FXF46_14760): protein translocase subunit SecD [K03072]
  secF (FXF46_14755): protein translocase subunit SecF [K03074]
  secE (FXF46_06950): preprotein translocase subunit SecE [K03073]
  secG (FXF46_13945): preprotein translocase subunit SecG [K03075]
  secY (FXF46_01435): preprotein translocase subunit SecY [K03076]
  yajC (FXF46_09160): preprotein translocase subunit YajC [K03210]
  yidC (FXF46_09310): membrane protein insertase YidC [K03217]
  secA (FXF46_08750): preprotein translocase subunit SecA [K03070; EC 7.4.2.8]
  ftsY (FXF46_02870): signal recognition particle-docking protein FtsY [K03110]
  secB (FXF46_09955): protein-export chaperone SecB [K03071]
  FXF46_13720: protein-export chaperone SecB [K03071]
  FXF46_00400: signal recognition particle protein [K03106; EC 3.6.5.4]
  FXF46_06550: Sec-independent protein translocase TatA [K03116]
  tatB (FXF46_09705): twin-arginine translocase subunit TatB [K03117]
  tatC (FXF46_09710): twin-arginine translocase subunit TatC [K03118]
